Glycerolipid metabolism in Saccharomyces cerevisiae S288C (part 5 of 7)
Subsystem of ecMitoYeast_batch_w_carriers (mitoYeast-GEM), a genome-scale metabolic model of Saccharomyces cerevisiae S288C. It holds 731 reactions and 29 genes.

- diglyceride (1-18:1, 2-18:1) [endoplasmic reticulum membrane] + phosphatidylcholine (1-16:0, 2-18:1) [endoplasmic reticulum membrane] + 0.080221 holo_prot_P40345 [cytoplasm] → triglyceride (1-18:1, 2-18:1, 3-18:1) [endoplasmic reticulum membrane] + 1-acylglycerophosphocholine (16:0) [endoplasmic reticulum membrane]. PC (1-16:0, 2-18:1) diacylglycerol (1-18:1, 2-18:1) acyltransferase, ER membrane (No1), encoded by LRO1 [YNR008W].
- triglyceride (1-18:1, 2-18:1, 3-18:1) [endoplasmic reticulum membrane] + 1-acylglycerophosphocholine (16:1) [endoplasmic reticulum membrane] + 0.080221 holo_prot_P40345 [cytoplasm] → diglyceride (1-18:1, 2-18:1) [endoplasmic reticulum membrane] + phosphatidylcholine (1-16:1, 2-18:1) [endoplasmic reticulum membrane]. PC (1-16:1, 2-18:1) diacylglycerol (1-18:1, 2-18:1) acyltransferase, ER membrane (reversible) (No1), encoded by LRO1 [YNR008W].
- diglyceride (1-18:1, 2-18:1) [endoplasmic reticulum membrane] + phosphatidylcholine (1-16:1, 2-18:1) [endoplasmic reticulum membrane] + 0.080221 holo_prot_P40345 [cytoplasm] → triglyceride (1-18:1, 2-18:1, 3-18:1) [endoplasmic reticulum membrane] + 1-acylglycerophosphocholine (16:1) [endoplasmic reticulum membrane]. PC (1-16:1, 2-18:1) diacylglycerol (1-18:1, 2-18:1) acyltransferase, ER membrane (No1), encoded by LRO1 [YNR008W].
- diglyceride (1-18:1, 2-18:1) [endoplasmic reticulum membrane] + phosphatidylcholine (1-18:0, 2-18:1) [endoplasmic reticulum membrane] + 0.080221 holo_prot_P40345 [cytoplasm] → triglyceride (1-18:1, 2-18:1, 3-18:1) [endoplasmic reticulum membrane] + 1-acylglycerophosphocholine (18:0) [endoplasmic reticulum membrane]. PC (1-18:0, 2-18:1) diacylglycerol (1-18:1, 2-18:1) acyltransferase, ER membrane (No1), encoded by LRO1 [YNR008W].
- diglyceride (1-18:1, 2-18:1) [endoplasmic reticulum membrane] + phosphatidylcholine (1-18:1, 2-18:1) [endoplasmic reticulum membrane] + 0.080221 holo_prot_P40345 [cytoplasm] → triglyceride (1-18:1, 2-18:1, 3-18:1) [endoplasmic reticulum membrane] + 1-acylglycerophosphocholine (18:1) [endoplasmic reticulum membrane]. PC (1-18:1, 2-18:1) diacylglycerol (1-18:1, 2-18:1) acyltransferase, ER membrane (No1), encoded by LRO1 [YNR008W].
- diglyceride (1-16:0, 2-16:1) [endoplasmic reticulum membrane] + phosphatidylcholine (1-18:1, 2-18:1) [endoplasmic reticulum membrane] + 0.080221 holo_prot_P40345 [cytoplasm] → triglyceride (1-16:0, 2-16:1, 3-18:1) [endoplasmic reticulum membrane] + 1-acylglycerophosphocholine (18:1) [endoplasmic reticulum membrane]. PC (1-18:1, 2-18:1) diacylglycerol (1-16:0, 2-16:1) acyltransferase, ER membrane (No1), encoded by LRO1 [YNR008W].
- diglyceride (1-16:1, 2-16:1) [endoplasmic reticulum membrane] + phosphatidylcholine (1-18:1, 2-18:1) [endoplasmic reticulum membrane] + 0.080221 holo_prot_P40345 [cytoplasm] → triglyceride (1-16:1, 2-16:1, 3-18:1) [endoplasmic reticulum membrane] + 1-acylglycerophosphocholine (18:1) [endoplasmic reticulum membrane]. PC (1-18:1, 2-18:1) diacylglycerol (1-16:1, 2-16:1) acyltransferase, ER membrane (No1), encoded by LRO1 [YNR008W].
- diglyceride (1-18:0, 2-16:1) [endoplasmic reticulum membrane] + phosphatidylcholine (1-18:1, 2-18:1) [endoplasmic reticulum membrane] + 0.080221 holo_prot_P40345 [cytoplasm] → triglyceride (1-18:0, 2-16:1, 3-18:1) [endoplasmic reticulum membrane] + 1-acylglycerophosphocholine (18:1) [endoplasmic reticulum membrane]. PC (1-18:1, 2-18:1) diacylglycerol (1-18:0, 2-16:1) acyltransferase, ER membrane (No1), encoded by LRO1 [YNR008W].
- diglyceride (1-18:1, 2-16:1) [endoplasmic reticulum membrane] + phosphatidylcholine (1-18:1, 2-18:1) [endoplasmic reticulum membrane] + 0.080221 holo_prot_P40345 [cytoplasm] → triglyceride (1-18:1, 2-16:1, 3-18:1) [endoplasmic reticulum membrane] + 1-acylglycerophosphocholine (18:1) [endoplasmic reticulum membrane]. PC (1-18:1, 2-18:1) diacylglycerol (1-18:1, 2-16:1) acyltransferase, ER membrane (No1), encoded by LRO1 [YNR008W].
- diglyceride (1-16:0, 2-18:1) [endoplasmic reticulum membrane] + phosphatidylcholine (1-18:1, 2-18:1) [endoplasmic reticulum membrane] + 0.080221 holo_prot_P40345 [cytoplasm] → triglyceride (1-16:0, 2-18:1, 3-18:1) [endoplasmic reticulum membrane] + 1-acylglycerophosphocholine (18:1) [endoplasmic reticulum membrane]. PC (1-18:1, 2-18:1) diacylglycerol (1-16:0, 2-18:1) acyltransferase, ER membrane (No1), encoded by LRO1 [YNR008W].
- diglyceride (1-16:1, 2-18:1) [endoplasmic reticulum membrane] + phosphatidylcholine (1-18:1, 2-18:1) [endoplasmic reticulum membrane] + 0.080221 holo_prot_P40345 [cytoplasm] → triglyceride (1-16:1, 2-18:1, 3-18:1) [endoplasmic reticulum membrane] + 1-acylglycerophosphocholine (18:1) [endoplasmic reticulum membrane]. PC (1-18:1, 2-18:1) diacylglycerol (1-16:1, 2-18:1) acyltransferase, ER membrane (No1), encoded by LRO1 [YNR008W].
- diglyceride (1-18:0, 2-18:1) [endoplasmic reticulum membrane] + phosphatidylcholine (1-18:1, 2-18:1) [endoplasmic reticulum membrane] + 0.080221 holo_prot_P40345 [cytoplasm] → triglyceride (1-18:0, 2-18:1, 3-18:1) [endoplasmic reticulum membrane] + 1-acylglycerophosphocholine (18:1) [endoplasmic reticulum membrane]. PC (1-18:1, 2-18:1) diacylglycerol (1-18:0, 2-18:1) acyltransferase, ER membrane (No1), encoded by LRO1 [YNR008W].
- diglyceride (1-16:1, 2-16:1) [endoplasmic reticulum membrane] + phosphatidylcholine (1-18:0, 2-18:1) [endoplasmic reticulum membrane] + 0.080221 holo_prot_P40345 [cytoplasm] → triglyceride (1-16:1, 2-16:1, 3-18:1) [endoplasmic reticulum membrane] + 1-acylglycerophosphocholine (18:0) [endoplasmic reticulum membrane]. PC (1-18:0, 2-18:1) diacylglycerol (1-16:1, 2-16:1) acyltransferase, ER membrane (No1), encoded by LRO1 [YNR008W].
- diglyceride (1-18:0, 2-16:1) [endoplasmic reticulum membrane] + phosphatidylcholine (1-18:0, 2-18:1) [endoplasmic reticulum membrane] + 0.080221 holo_prot_P40345 [cytoplasm] → triglyceride (1-18:0, 2-16:1, 3-18:1) [endoplasmic reticulum membrane] + 1-acylglycerophosphocholine (18:0) [endoplasmic reticulum membrane]. PC (1-18:0, 2-18:1) diacylglycerol (1-18:0, 2-16:1) acyltransferase, ER membrane (No1), encoded by LRO1 [YNR008W].
- diglyceride (1-18:1, 2-16:1) [endoplasmic reticulum membrane] + phosphatidylcholine (1-18:0, 2-18:1) [endoplasmic reticulum membrane] + 0.080221 holo_prot_P40345 [cytoplasm] → triglyceride (1-18:1, 2-16:1, 3-18:1) [endoplasmic reticulum membrane] + 1-acylglycerophosphocholine (18:0) [endoplasmic reticulum membrane]. PC (1-18:0, 2-18:1) diacylglycerol (1-18:1, 2-16:1) acyltransferase, ER membrane (No1), encoded by LRO1 [YNR008W].
- diglyceride (1-16:0, 2-18:1) [endoplasmic reticulum membrane] + phosphatidylcholine (1-18:0, 2-18:1) [endoplasmic reticulum membrane] + 0.080221 holo_prot_P40345 [cytoplasm] → triglyceride (1-16:0, 2-18:1, 3-18:1) [endoplasmic reticulum membrane] + 1-acylglycerophosphocholine (18:0) [endoplasmic reticulum membrane]. PC (1-18:0, 2-18:1) diacylglycerol (1-16:0, 2-18:1) acyltransferase, ER membrane (No1), encoded by LRO1 [YNR008W].
- diglyceride (1-16:1, 2-18:1) [endoplasmic reticulum membrane] + phosphatidylcholine (1-18:0, 2-18:1) [endoplasmic reticulum membrane] + 0.080221 holo_prot_P40345 [cytoplasm] → triglyceride (1-16:1, 2-18:1, 3-18:1) [endoplasmic reticulum membrane] + 1-acylglycerophosphocholine (18:0) [endoplasmic reticulum membrane]. PC (1-18:0, 2-18:1) diacylglycerol (1-16:1, 2-18:1) acyltransferase, ER membrane (No1), encoded by LRO1 [YNR008W].
- diglyceride (1-18:0, 2-18:1) [endoplasmic reticulum membrane] + phosphatidylcholine (1-18:0, 2-18:1) [endoplasmic reticulum membrane] + 0.080221 holo_prot_P40345 [cytoplasm] → triglyceride (1-18:0, 2-18:1, 3-18:1) [endoplasmic reticulum membrane] + 1-acylglycerophosphocholine (18:0) [endoplasmic reticulum membrane]. PC (1-18:0, 2-18:1) diacylglycerol (1-18:0, 2-18:1) acyltransferase, ER membrane (No1), encoded by LRO1 [YNR008W].
- 2.69e-08 holo_prot_P53629 [cytoplasm] + pmet_r_2399 [endoplasmic reticulum membrane] → CoA [endoplasmic reticulum membrane] + triglyceride (1-18:1, 2-18:1, 3-18:1) [endoplasmic reticulum membrane]. diacylglycerol acyltransferase (1-18:1, 2-18:1, 3-18:1), ER membrane (No2), encoded by ARE2 [YNR019W].
- 0.00030193 holo_prot_Q08650 [cytoplasm] + pmet_r_2399 [endoplasmic reticulum membrane] → CoA [endoplasmic reticulum membrane] + triglyceride (1-18:1, 2-18:1, 3-18:1) [endoplasmic reticulum membrane]. diacylglycerol acyltransferase (1-18:1, 2-18:1, 3-18:1), ER membrane (No3), encoded by DGA1 [YOR245C].
- 2.69e-08 holo_prot_P53629 [cytoplasm] + pmet_r_2383 [endoplasmic reticulum membrane] → CoA [endoplasmic reticulum membrane] + triglyceride (1-18:1, 2-18:1, 3-16:1) [endoplasmic reticulum membrane]. diacylglycerol acyltransferase (1-18:1, 2-18:1, 3-16:1), ER membrane (No2), encoded by ARE2 [YNR019W].
- 0.00030193 holo_prot_Q08650 [cytoplasm] + pmet_r_2383 [endoplasmic reticulum membrane] → CoA [endoplasmic reticulum membrane] + triglyceride (1-18:1, 2-18:1, 3-16:1) [endoplasmic reticulum membrane]. diacylglycerol acyltransferase (1-18:1, 2-18:1, 3-16:1), ER membrane (No3), encoded by DGA1 [YOR245C].
- 2.69e-08 holo_prot_P53629 [cytoplasm] + pmet_r_2397 [endoplasmic reticulum membrane] → CoA [endoplasmic reticulum membrane] + triglyceride (1-18:0, 2-18:1, 3-18:1) [endoplasmic reticulum membrane]. diacylglycerol acyltransferase (1-18:0, 2-18:1, 3-18:1), ER membrane (No2), encoded by ARE2 [YNR019W].
- 0.00030193 holo_prot_Q08650 [cytoplasm] + pmet_r_2397 [endoplasmic reticulum membrane] → CoA [endoplasmic reticulum membrane] + triglyceride (1-18:0, 2-18:1, 3-18:1) [endoplasmic reticulum membrane]. diacylglycerol acyltransferase (1-18:0, 2-18:1, 3-18:1), ER membrane (No3), encoded by DGA1 [YOR245C].
- 2.69e-08 holo_prot_P53629 [cytoplasm] + pmet_r_2381 [endoplasmic reticulum membrane] → CoA [endoplasmic reticulum membrane] + triglyceride (1-18:0, 2-18:1, 3-16:1) [endoplasmic reticulum membrane]. diacylglycerol acyltransferase (1-18:0, 2-18:1, 3-16:1), ER membrane (No2), encoded by ARE2 [YNR019W].
- 0.00030193 holo_prot_Q08650 [cytoplasm] + pmet_r_2381 [endoplasmic reticulum membrane] → CoA [endoplasmic reticulum membrane] + triglyceride (1-18:0, 2-18:1, 3-16:1) [endoplasmic reticulum membrane]. diacylglycerol acyltransferase (1-18:0, 2-18:1, 3-16:1), ER membrane (No3), encoded by DGA1 [YOR245C].
- 2.69e-08 holo_prot_P53629 [cytoplasm] + pmet_r_2395 [endoplasmic reticulum membrane] → CoA [endoplasmic reticulum membrane] + triglyceride (1-16:1, 2-18:1, 3-18:1) [endoplasmic reticulum membrane]. diacylglycerol acyltransferase (1-16:1, 2-18:1, 3-18:1), ER membrane (No2), encoded by ARE2 [YNR019W].
- 0.00030193 holo_prot_Q08650 [cytoplasm] + pmet_r_2395 [endoplasmic reticulum membrane] → CoA [endoplasmic reticulum membrane] + triglyceride (1-16:1, 2-18:1, 3-18:1) [endoplasmic reticulum membrane]. diacylglycerol acyltransferase (1-16:1, 2-18:1, 3-18:1), ER membrane (No3), encoded by DGA1 [YOR245C].
- 2.69e-08 holo_prot_P53629 [cytoplasm] + pmet_r_2379 [endoplasmic reticulum membrane] → CoA [endoplasmic reticulum membrane] + triglyceride (1-16:1, 2-18:1, 3-16:1) [endoplasmic reticulum membrane]. diacylglycerol acyltransferase (1-16:1, 2-18:1, 3-16:1), ER membrane (No2), encoded by ARE2 [YNR019W].
- 0.00030193 holo_prot_Q08650 [cytoplasm] + pmet_r_2379 [endoplasmic reticulum membrane] → CoA [endoplasmic reticulum membrane] + triglyceride (1-16:1, 2-18:1, 3-16:1) [endoplasmic reticulum membrane]. diacylglycerol acyltransferase (1-16:1, 2-18:1, 3-16:1), ER membrane (No3), encoded by DGA1 [YOR245C].
- 2.69e-08 holo_prot_P53629 [cytoplasm] + pmet_r_2393 [endoplasmic reticulum membrane] → CoA [endoplasmic reticulum membrane] + triglyceride (1-16:0, 2-18:1, 3-18:1) [endoplasmic reticulum membrane]. diacylglycerol acyltransferase (1-16:0, 2-18:1, 3-18:1), ER membrane (No2), encoded by ARE2 [YNR019W].
- 0.00030193 holo_prot_Q08650 [cytoplasm] + pmet_r_2393 [endoplasmic reticulum membrane] → CoA [endoplasmic reticulum membrane] + triglyceride (1-16:0, 2-18:1, 3-18:1) [endoplasmic reticulum membrane]. diacylglycerol acyltransferase (1-16:0, 2-18:1, 3-18:1), ER membrane (No3), encoded by DGA1 [YOR245C].
- 2.69e-08 holo_prot_P53629 [cytoplasm] + pmet_r_2377 [endoplasmic reticulum membrane] → CoA [endoplasmic reticulum membrane] + triglyceride (1-16:0, 2-18:1, 3-16:1) [endoplasmic reticulum membrane]. diacylglycerol acyltransferase (1-16:0, 2-18:1, 3-16:1), ER membrane (No2), encoded by ARE2 [YNR019W].
- 0.00030193 holo_prot_Q08650 [cytoplasm] + pmet_r_2377 [endoplasmic reticulum membrane] → CoA [endoplasmic reticulum membrane] + triglyceride (1-16:0, 2-18:1, 3-16:1) [endoplasmic reticulum membrane]. diacylglycerol acyltransferase (1-16:0, 2-18:1, 3-16:1), ER membrane (No3), encoded by DGA1 [YOR245C].
- 2.69e-08 holo_prot_P53629 [cytoplasm] + pmet_r_2398 [endoplasmic reticulum membrane] → CoA [endoplasmic reticulum membrane] + triglyceride (1-18:1, 2-16:1, 3-18:1) [endoplasmic reticulum membrane]. diacylglycerol acyltransferase (1-18:1, 2-16:1, 3-18:1), ER membrane (No2), encoded by ARE2 [YNR019W].
- 0.00030193 holo_prot_Q08650 [cytoplasm] + pmet_r_2398 [endoplasmic reticulum membrane] → CoA [endoplasmic reticulum membrane] + triglyceride (1-18:1, 2-16:1, 3-18:1) [endoplasmic reticulum membrane]. diacylglycerol acyltransferase (1-18:1, 2-16:1, 3-18:1), ER membrane (No3), encoded by DGA1 [YOR245C].
- 2.69e-08 holo_prot_P53629 [cytoplasm] + pmet_r_2382 [endoplasmic reticulum membrane] → CoA [endoplasmic reticulum membrane] + triglyceride (1-18:1, 2-16:1, 3-16:1) [endoplasmic reticulum membrane]. diacylglycerol acyltransferase (1-18:1, 2-16:1, 3-16:1), ER membrane (No2), encoded by ARE2 [YNR019W].
- 0.00030193 holo_prot_Q08650 [cytoplasm] + pmet_r_2382 [endoplasmic reticulum membrane] → CoA [endoplasmic reticulum membrane] + triglyceride (1-18:1, 2-16:1, 3-16:1) [endoplasmic reticulum membrane]. diacylglycerol acyltransferase (1-18:1, 2-16:1, 3-16:1), ER membrane (No3), encoded by DGA1 [YOR245C].
- 2.69e-08 holo_prot_P53629 [cytoplasm] + pmet_r_2396 [endoplasmic reticulum membrane] → CoA [endoplasmic reticulum membrane] + triglyceride (1-18:0, 2-16:1, 3-18:1) [endoplasmic reticulum membrane]. diacylglycerol acyltransferase (1-18:0, 2-16:1, 3-18:1), ER membrane (No2), encoded by ARE2 [YNR019W].
- 0.00030193 holo_prot_Q08650 [cytoplasm] + pmet_r_2396 [endoplasmic reticulum membrane] → CoA [endoplasmic reticulum membrane] + triglyceride (1-18:0, 2-16:1, 3-18:1) [endoplasmic reticulum membrane]. diacylglycerol acyltransferase (1-18:0, 2-16:1, 3-18:1), ER membrane (No3), encoded by DGA1 [YOR245C].
- 2.69e-08 holo_prot_P53629 [cytoplasm] + pmet_r_2380 [endoplasmic reticulum membrane] → CoA [endoplasmic reticulum membrane] + triglyceride (1-18:0, 2-16:1, 3-16:1) [endoplasmic reticulum membrane]. diacylglycerol acyltransferase (1-18:0, 2-16:1, 3-16:1), ER membrane (No2), encoded by ARE2 [YNR019W].
- 0.00030193 holo_prot_Q08650 [cytoplasm] + pmet_r_2380 [endoplasmic reticulum membrane] → CoA [endoplasmic reticulum membrane] + triglyceride (1-18:0, 2-16:1, 3-16:1) [endoplasmic reticulum membrane]. diacylglycerol acyltransferase (1-18:0, 2-16:1, 3-16:1), ER membrane (No3), encoded by DGA1 [YOR245C].
- 2.69e-08 holo_prot_P53629 [cytoplasm] + pmet_r_2394 [endoplasmic reticulum membrane] → CoA [endoplasmic reticulum membrane] + triglyceride (1-16:1, 2-16:1, 3-18:1) [endoplasmic reticulum membrane]. diacylglycerol acyltransferase (1-16:1, 2-16:1, 3-18:1), ER membrane (No2), encoded by ARE2 [YNR019W].
- 0.00030193 holo_prot_Q08650 [cytoplasm] + pmet_r_2394 [endoplasmic reticulum membrane] → CoA [endoplasmic reticulum membrane] + triglyceride (1-16:1, 2-16:1, 3-18:1) [endoplasmic reticulum membrane]. diacylglycerol acyltransferase (1-16:1, 2-16:1, 3-18:1), ER membrane (No3), encoded by DGA1 [YOR245C].
- 2.69e-08 holo_prot_P53629 [cytoplasm] + pmet_r_2378 [endoplasmic reticulum membrane] → CoA [endoplasmic reticulum membrane] + triglyceride (1-16:1, 2-16:1, 3-16:1) [endoplasmic reticulum membrane]. diacylglycerol acyltransferase (1-16:1, 2-16:1, 3-16:1), ER membrane (No2), encoded by ARE2 [YNR019W].
- 0.00030193 holo_prot_Q08650 [cytoplasm] + pmet_r_2378 [endoplasmic reticulum membrane] → CoA [endoplasmic reticulum membrane] + triglyceride (1-16:1, 2-16:1, 3-16:1) [endoplasmic reticulum membrane]. diacylglycerol acyltransferase (1-16:1, 2-16:1, 3-16:1), ER membrane (No3), encoded by DGA1 [YOR245C].
- 2.69e-08 holo_prot_P53629 [cytoplasm] + pmet_r_2392 [endoplasmic reticulum membrane] → CoA [endoplasmic reticulum membrane] + triglyceride (1-16:0, 2-16:1, 3-18:1) [endoplasmic reticulum membrane]. diacylglycerol acyltransferase (1-16:0, 2-16:1, 3-18:1), ER membrane (No2), encoded by ARE2 [YNR019W].
- 0.00030193 holo_prot_Q08650 [cytoplasm] + pmet_r_2392 [endoplasmic reticulum membrane] → CoA [endoplasmic reticulum membrane] + triglyceride (1-16:0, 2-16:1, 3-18:1) [endoplasmic reticulum membrane]. diacylglycerol acyltransferase (1-16:0, 2-16:1, 3-18:1), ER membrane (No3), encoded by DGA1 [YOR245C].
- 2.69e-08 holo_prot_P53629 [cytoplasm] + pmet_r_2376 [endoplasmic reticulum membrane] → CoA [endoplasmic reticulum membrane] + triglyceride (1-16:0, 2-16:1, 3-16:1) [endoplasmic reticulum membrane]. diacylglycerol acyltransferase (1-16:0, 2-16:1, 3-16:1), ER membrane (No2), encoded by ARE2 [YNR019W].
- 0.00030193 holo_prot_Q08650 [cytoplasm] + pmet_r_2376 [endoplasmic reticulum membrane] → CoA [endoplasmic reticulum membrane] + triglyceride (1-16:0, 2-16:1, 3-16:1) [endoplasmic reticulum membrane]. diacylglycerol acyltransferase (1-16:0, 2-16:1, 3-16:1), ER membrane (No3), encoded by DGA1 [YOR245C].
- oleoyl-CoA + 1-acyl-sn-glycerol 3-phosphate (16:0) → pmet_r_2333 in the endoplasmic reticulum membrane. 1-acyl-sn-glycerol-3-phosphate acyltransferase (1-16:0, 2-18:1), ER membrane (arm), encoded by SLC1 [YDL052C] or ALE1 [YOR175C].
- 0.0037037 holo_prot_P33333 [cytoplasm] + pmet_r_2333 [endoplasmic reticulum membrane] → CoA [endoplasmic reticulum membrane] + phosphatidate (1-16:0, 2-18:1) [endoplasmic reticulum membrane]. 1-acyl-sn-glycerol-3-phosphate acyltransferase (1-16:0, 2-18:1), ER membrane (No1), encoded by SLC1 [YDL052C].
- H2O [endoplasmic reticulum membrane] + phosphatidate (1-16:0, 2-18:1) [endoplasmic reticulum membrane] + 2.4002e-05 holo_prot_P32567 [cytoplasm] → phosphate [endoplasmic reticulum membrane] + diglyceride (1-16:0, 2-18:1) [endoplasmic reticulum membrane]. PA phosphatase (1-16:0, 2-18:1), ER membrane (No1), encoded by PAH1 [YMR165C].
- 8.2305e-06 holo_prot_Q08548 [cytoplasm] + pmet_r_2333 [endoplasmic reticulum membrane] → CoA [endoplasmic reticulum membrane] + phosphatidate (1-16:0, 2-18:1) [endoplasmic reticulum membrane]. 1-acyl-sn-glycerol-3-phosphate acyltransferase (1-16:0, 2-18:1), ER membrane (No2), encoded by ALE1 [YOR175C].
- 2.78521e-05 holo_prot_P36148 [cytoplasm] + pmet_r_2308 [endoplasmic reticulum membrane] → CoA [endoplasmic reticulum membrane] + 1-acyl-sn-glycerol 3-phosphate (16:0) [endoplasmic reticulum membrane]. glycerol-3-phosphate acyltransferase (16:0), ER membrane (No2), encoded by GPT2 [YKR067W].
- palmitoleoyl-CoA(4-) + glycerol 3-phosphate → pmet_r_2309 in the endoplasmic reticulum membrane. glycerol-3-phosphate acyltransferase (16:1), ER membrane (arm), encoded by SCT1 [YBL011W] or GPT2 [YKR067W].
- 0.0030259 holo_prot_P32784 [cytoplasm] + pmet_r_2309 [endoplasmic reticulum membrane] → CoA [endoplasmic reticulum membrane] + 1-acyl-sn-glycerol 3-phosphate (16:1) [endoplasmic reticulum membrane]. glycerol-3-phosphate acyltransferase (16:1), ER membrane (No1), encoded by SCT1 [YBL011W].
- palmitoleoyl-CoA(4-) [endoplasmic reticulum membrane] + 1-acyl-sn-glycerol 3-phosphate (16:1) [endoplasmic reticulum membrane] + 8.2305e-06 holo_prot_Q08548 [cytoplasm] → CoA [endoplasmic reticulum membrane] + phosphatidate (1-16:1, 2-16:1) [endoplasmic reticulum membrane]. 1-acyl-sn-glycerol-3-phosphate acyltransferase (1-16:1, 2-16:1), ER membrane (No1), encoded by ALE1 [YOR175C].
- H2O [endoplasmic reticulum membrane] + phosphatidate (1-16:1, 2-16:1) [endoplasmic reticulum membrane] + 2.4002e-05 holo_prot_P32567 [cytoplasm] → phosphate [endoplasmic reticulum membrane] + diglyceride (1-16:1, 2-16:1) [endoplasmic reticulum membrane]. PA phosphatase (1-16:1, 2-16:1), ER membrane (No1), encoded by PAH1 [YMR165C].
- oleoyl-CoA + 1-acyl-sn-glycerol 3-phosphate (16:1) → pmet_r_2335 in the endoplasmic reticulum membrane. 1-acyl-sn-glycerol-3-phosphate acyltransferase (1-16:1, 2-18:1), ER membrane (arm), encoded by SLC1 [YDL052C] or ALE1 [YOR175C].
- 0.0037037 holo_prot_P33333 [cytoplasm] + pmet_r_2335 [endoplasmic reticulum membrane] → CoA [endoplasmic reticulum membrane] + phosphatidate (1-16:1, 2-18:1) [endoplasmic reticulum membrane]. 1-acyl-sn-glycerol-3-phosphate acyltransferase (1-16:1, 2-18:1), ER membrane (No1), encoded by SLC1 [YDL052C].
- H2O [endoplasmic reticulum membrane] + phosphatidate (1-16:1, 2-18:1) [endoplasmic reticulum membrane] + 2.4002e-05 holo_prot_P32567 [cytoplasm] → phosphate [endoplasmic reticulum membrane] + diglyceride (1-16:1, 2-18:1) [endoplasmic reticulum membrane]. PA phosphatase (1-16:1, 2-18:1), ER membrane (No1), encoded by PAH1 [YMR165C].
- 8.2305e-06 holo_prot_Q08548 [cytoplasm] + pmet_r_2335 [endoplasmic reticulum membrane] → CoA [endoplasmic reticulum membrane] + phosphatidate (1-16:1, 2-18:1) [endoplasmic reticulum membrane]. 1-acyl-sn-glycerol-3-phosphate acyltransferase (1-16:1, 2-18:1), ER membrane (No2), encoded by ALE1 [YOR175C].
- 2.78521e-05 holo_prot_P36148 [cytoplasm] + pmet_r_2309 [endoplasmic reticulum membrane] → CoA [endoplasmic reticulum membrane] + 1-acyl-sn-glycerol 3-phosphate (16:1) [endoplasmic reticulum membrane]. glycerol-3-phosphate acyltransferase (16:1), ER membrane (No2), encoded by GPT2 [YKR067W].
- stearoyl-CoA [endoplasmic reticulum membrane] + glycerol 3-phosphate [endoplasmic reticulum membrane] + 2.78521e-05 holo_prot_P36148 [cytoplasm] → CoA [endoplasmic reticulum membrane] + 1-acyl-sn-glycerol 3-phosphate (18:0) [endoplasmic reticulum membrane]. glycerol-3-phosphate acyltransferase (18:0), ER membrane (No1), encoded by GPT2 [YKR067W].
- palmitoleoyl-CoA(4-) [endoplasmic reticulum membrane] + 1-acyl-sn-glycerol 3-phosphate (18:0) [endoplasmic reticulum membrane] + 8.2305e-06 holo_prot_Q08548 [cytoplasm] → CoA [endoplasmic reticulum membrane] + phosphatidate (1-18:0, 2-16:1) [endoplasmic reticulum membrane]. 1-acyl-sn-glycerol-3-phosphate acyltransferase (1-18:0, 2-16:1), ER membrane (No1), encoded by ALE1 [YOR175C].
- H2O [endoplasmic reticulum membrane] + phosphatidate (1-18:0, 2-16:1) [endoplasmic reticulum membrane] + 2.4002e-05 holo_prot_P32567 [cytoplasm] → phosphate [endoplasmic reticulum membrane] + diglyceride (1-18:0, 2-16:1) [endoplasmic reticulum membrane]. PA phosphatase (1-18:0, 2-16:1), ER membrane (No1), encoded by PAH1 [YMR165C].
- oleoyl-CoA + 1-acyl-sn-glycerol 3-phosphate (18:0) → pmet_r_2337 in the endoplasmic reticulum membrane. 1-acyl-sn-glycerol-3-phosphate acyltransferase (1-18:0, 2-18:1), ER membrane (arm), encoded by SLC1 [YDL052C] or ALE1 [YOR175C].
- 0.0037037 holo_prot_P33333 [cytoplasm] + pmet_r_2337 [endoplasmic reticulum membrane] → CoA [endoplasmic reticulum membrane] + phosphatidate (1-18:0, 2-18:1) [endoplasmic reticulum membrane]. 1-acyl-sn-glycerol-3-phosphate acyltransferase (1-18:0, 2-18:1), ER membrane (No1), encoded by SLC1 [YDL052C].
- H2O [endoplasmic reticulum membrane] + phosphatidate (1-18:0, 2-18:1) [endoplasmic reticulum membrane] + 2.4002e-05 holo_prot_P32567 [cytoplasm] → phosphate [endoplasmic reticulum membrane] + diglyceride (1-18:0, 2-18:1) [endoplasmic reticulum membrane]. PA phosphatase (1-18:0, 2-18:1), ER membrane (No1), encoded by PAH1 [YMR165C].
- 8.2305e-06 holo_prot_Q08548 [cytoplasm] + pmet_r_2337 [endoplasmic reticulum membrane] → CoA [endoplasmic reticulum membrane] + phosphatidate (1-18:0, 2-18:1) [endoplasmic reticulum membrane]. 1-acyl-sn-glycerol-3-phosphate acyltransferase (1-18:0, 2-18:1), ER membrane (No2), encoded by ALE1 [YOR175C].
- oleoyl-CoA [endoplasmic reticulum membrane] + glycerol 3-phosphate [endoplasmic reticulum membrane] + 2.78521e-05 holo_prot_P36148 [cytoplasm] → CoA [endoplasmic reticulum membrane] + 1-acyl-sn-glycerol 3-phosphate (18:1) [endoplasmic reticulum membrane]. glycerol-3-phosphate acyltransferase (18:1), ER membrane (No1), encoded by GPT2 [YKR067W].
- palmitoleoyl-CoA(4-) [endoplasmic reticulum membrane] + 1-acyl-sn-glycerol 3-phosphate (18:1) [endoplasmic reticulum membrane] + 8.2305e-06 holo_prot_Q08548 [cytoplasm] → CoA [endoplasmic reticulum membrane] + phosphatidate (1-18:1, 2-16:1) [endoplasmic reticulum membrane]. 1-acyl-sn-glycerol-3-phosphate acyltransferase (1-18:1, 2-16:1), ER membrane (No1), encoded by ALE1 [YOR175C].
- H2O [endoplasmic reticulum membrane] + phosphatidate (1-18:1, 2-16:1) [endoplasmic reticulum membrane] + 2.4002e-05 holo_prot_P32567 [cytoplasm] → phosphate [endoplasmic reticulum membrane] + diglyceride (1-18:1, 2-16:1) [endoplasmic reticulum membrane]. PA phosphatase (1-18:1, 2-16:1), ER membrane (No1), encoded by PAH1 [YMR165C].
- oleoyl-CoA + 1-acyl-sn-glycerol 3-phosphate (18:1) → pmet_r_2339 in the endoplasmic reticulum membrane. 1-acyl-sn-glycerol-3-phosphate acyltransferase (1-18:1, 2-18:1), ER membrane (arm), encoded by SLC1 [YDL052C] or ALE1 [YOR175C].
- 0.0037037 holo_prot_P33333 [cytoplasm] + pmet_r_2339 [endoplasmic reticulum membrane] → CoA [endoplasmic reticulum membrane] + phosphatidate (1-18:1, 2-18:1) [endoplasmic reticulum membrane]. 1-acyl-sn-glycerol-3-phosphate acyltransferase (1-18:1, 2-18:1), ER membrane (No1), encoded by SLC1 [YDL052C].
- H2O [endoplasmic reticulum membrane] + phosphatidate (1-18:1, 2-18:1) [endoplasmic reticulum membrane] + 2.4002e-05 holo_prot_P32567 [cytoplasm] → phosphate [endoplasmic reticulum membrane] + diglyceride (1-18:1, 2-18:1) [endoplasmic reticulum membrane]. PA phosphatase (1-18:1, 2-18:1), ER membrane (No1), encoded by PAH1 [YMR165C].
- 8.2305e-06 holo_prot_Q08548 [cytoplasm] + pmet_r_2339 [endoplasmic reticulum membrane] → CoA [endoplasmic reticulum membrane] + phosphatidate (1-18:1, 2-18:1) [endoplasmic reticulum membrane]. 1-acyl-sn-glycerol-3-phosphate acyltransferase (1-18:1, 2-18:1), ER membrane (No2), encoded by ALE1 [YOR175C].
- palmitoyl-CoA + dihydroxyacetone phosphate → pmet_r_2312 in the endoplasmic reticulum membrane. dihydroxyacetone phosphate acyltransferase (16:0), ER membrane (arm), encoded by SCT1 [YBL011W] or GPT2 [YKR067W].
- 0.0030259 holo_prot_P32784 [cytoplasm] + pmet_r_2312 [endoplasmic reticulum membrane] → CoA [endoplasmic reticulum membrane] + acylglycerone phosphate (16:0) [endoplasmic reticulum membrane]. dihydroxyacetone phosphate acyltransferase (16:0), ER membrane (No1), encoded by SCT1 [YBL011W].
- 2.78521e-05 holo_prot_P36148 [cytoplasm] + pmet_r_2312 [endoplasmic reticulum membrane] → CoA [endoplasmic reticulum membrane] + acylglycerone phosphate (16:0) [endoplasmic reticulum membrane]. dihydroxyacetone phosphate acyltransferase (16:0), ER membrane (No2), encoded by GPT2 [YKR067W].
- palmitoleoyl-CoA(4-) + dihydroxyacetone phosphate → pmet_r_2313 in the endoplasmic reticulum membrane. dihydroxyacetone phosphate acyltransferase (16:1), ER membrane (arm), encoded by SCT1 [YBL011W] or GPT2 [YKR067W].
- 0.0030259 holo_prot_P32784 [cytoplasm] + pmet_r_2313 [endoplasmic reticulum membrane] → CoA [endoplasmic reticulum membrane] + acylglycerone phosphate (16:1) [endoplasmic reticulum membrane]. dihydroxyacetone phosphate acyltransferase (16:1), ER membrane (No1), encoded by SCT1 [YBL011W].
- 2.78521e-05 holo_prot_P36148 [cytoplasm] + pmet_r_2313 [endoplasmic reticulum membrane] → CoA [endoplasmic reticulum membrane] + acylglycerone phosphate (16:1) [endoplasmic reticulum membrane]. dihydroxyacetone phosphate acyltransferase (16:1), ER membrane (No2), encoded by GPT2 [YKR067W].
- stearoyl-CoA [endoplasmic reticulum membrane] + dihydroxyacetone phosphate [endoplasmic reticulum membrane] + 2.78521e-05 holo_prot_P36148 [cytoplasm] → CoA [endoplasmic reticulum membrane] + acylglycerone phosphate (18:0) [endoplasmic reticulum membrane]. dihydroxyacetone phosphate acyltransferase (18:0), ER membrane (No1), encoded by GPT2 [YKR067W].
- oleoyl-CoA [endoplasmic reticulum membrane] + dihydroxyacetone phosphate [endoplasmic reticulum membrane] + 2.78521e-05 holo_prot_P36148 [cytoplasm] → CoA [endoplasmic reticulum membrane] + acylglycerone phosphate (18:1) [endoplasmic reticulum membrane]. dihydroxyacetone phosphate acyltransferase (18:1), ER membrane (No1), encoded by GPT2 [YKR067W].
- glycerol 3-phosphate [lipid particle] + palmitoyl-CoA [lipid particle] + 2.78521e-05 holo_prot_P36148 [cytoplasm] → CoA [lipid particle] + 1-acyl-sn-glycerol 3-phosphate (16:0) [lipid particle]. glycerol-3-phosphate acyltransferase (16:0), lipid particle (No1), encoded by GPT2 [YKR067W].
- oleoyl-CoA + 1-acyl-sn-glycerol 3-phosphate (16:0) → pmet_r_2340 in the lipid particle. 1-acyl-sn-glycerol-3-phosphate acyltransferase (1-16:0, 2-18:1), lipid particle (arm), encoded by SLC1 [YDL052C] or TGL4 [YKR089C] or TGL5 [YOR081C].
- 0.0037037 holo_prot_P33333 [cytoplasm] + pmet_r_2340 [lipid particle] → CoA [lipid particle] + phosphatidate (1-16:0, 2-18:1) [lipid particle]. 1-acyl-sn-glycerol-3-phosphate acyltransferase (1-16:0, 2-18:1), lipid particle (No1), encoded by SLC1 [YDL052C].
- 2.2584e-05 holo_prot_P36165 [cytoplasm] + pmet_r_2340 [lipid particle] → CoA [lipid particle] + phosphatidate (1-16:0, 2-18:1) [lipid particle]. 1-acyl-sn-glycerol-3-phosphate acyltransferase (1-16:0, 2-18:1), lipid particle (No2), encoded by TGL4 [YKR089C].
- 2.2584e-05 holo_prot_Q12043 [cytoplasm] + pmet_r_2340 [lipid particle] → CoA [lipid particle] + phosphatidate (1-16:0, 2-18:1) [lipid particle]. 1-acyl-sn-glycerol-3-phosphate acyltransferase (1-16:0, 2-18:1), lipid particle (No3), encoded by TGL5 [YOR081C].
- glycerol 3-phosphate [lipid particle] + palmitoleoyl-CoA(4-) [lipid particle] + 2.78521e-05 holo_prot_P36148 [cytoplasm] → CoA [lipid particle] + 1-acyl-sn-glycerol 3-phosphate (16:1) [lipid particle]. glycerol-3-phosphate acyltransferase (16:1), lipid particle (No1), encoded by GPT2 [YKR067W].
- oleoyl-CoA + 1-acyl-sn-glycerol 3-phosphate (16:1) → pmet_r_2341 in the lipid particle. 1-acyl-sn-glycerol-3-phosphate acyltransferase (1-16:1, 2-18:1), lipid particle (arm), encoded by SLC1 [YDL052C] or TGL4 [YKR089C] or TGL5 [YOR081C].
- 0.0037037 holo_prot_P33333 [cytoplasm] + pmet_r_2341 [lipid particle] → CoA [lipid particle] + phosphatidate (1-16:1, 2-18:1) [lipid particle]. 1-acyl-sn-glycerol-3-phosphate acyltransferase (1-16:1, 2-18:1), lipid particle (No1), encoded by SLC1 [YDL052C].
- 2.2584e-05 holo_prot_P36165 [cytoplasm] + pmet_r_2341 [lipid particle] → CoA [lipid particle] + phosphatidate (1-16:1, 2-18:1) [lipid particle]. 1-acyl-sn-glycerol-3-phosphate acyltransferase (1-16:1, 2-18:1), lipid particle (No2), encoded by TGL4 [YKR089C].
- 2.2584e-05 holo_prot_Q12043 [cytoplasm] + pmet_r_2341 [lipid particle] → CoA [lipid particle] + phosphatidate (1-16:1, 2-18:1) [lipid particle]. 1-acyl-sn-glycerol-3-phosphate acyltransferase (1-16:1, 2-18:1), lipid particle (No3), encoded by TGL5 [YOR081C].
- glycerol 3-phosphate [lipid particle] + stearoyl-CoA [lipid particle] + 2.78521e-05 holo_prot_P36148 [cytoplasm] → CoA [lipid particle] + 1-acyl-sn-glycerol 3-phosphate (18:0) [lipid particle]. glycerol-3-phosphate acyltransferase (18:0), lipid particle (No1), encoded by GPT2 [YKR067W].
- oleoyl-CoA + 1-acyl-sn-glycerol 3-phosphate (18:0) → pmet_r_2342 in the lipid particle. 1-acyl-sn-glycerol-3-phosphate acyltransferase (1-18:0, 2-18:1), lipid particle (arm), encoded by SLC1 [YDL052C] or TGL4 [YKR089C] or TGL5 [YOR081C].
- 0.0037037 holo_prot_P33333 [cytoplasm] + pmet_r_2342 [lipid particle] → CoA [lipid particle] + phosphatidate (1-18:0, 2-18:1) [lipid particle]. 1-acyl-sn-glycerol-3-phosphate acyltransferase (1-18:0, 2-18:1), lipid particle (No1), encoded by SLC1 [YDL052C].
- 2.2584e-05 holo_prot_P36165 [cytoplasm] + pmet_r_2342 [lipid particle] → CoA [lipid particle] + phosphatidate (1-18:0, 2-18:1) [lipid particle]. 1-acyl-sn-glycerol-3-phosphate acyltransferase (1-18:0, 2-18:1), lipid particle (No2), encoded by TGL4 [YKR089C].
- 2.2584e-05 holo_prot_Q12043 [cytoplasm] + pmet_r_2342 [lipid particle] → CoA [lipid particle] + phosphatidate (1-18:0, 2-18:1) [lipid particle]. 1-acyl-sn-glycerol-3-phosphate acyltransferase (1-18:0, 2-18:1), lipid particle (No3), encoded by TGL5 [YOR081C].
- glycerol 3-phosphate [lipid particle] + oleoyl-CoA [lipid particle] + 2.78521e-05 holo_prot_P36148 [cytoplasm] → CoA [lipid particle] + 1-acyl-sn-glycerol 3-phosphate (18:1) [lipid particle]. glycerol-3-phosphate acyltransferase (18:1), lipid particle (No1), encoded by GPT2 [YKR067W].
- oleoyl-CoA + 1-acyl-sn-glycerol 3-phosphate (18:1) → pmet_r_2343 in the lipid particle. 1-acyl-sn-glycerol-3-phosphate acyltransferase (1-18:1, 2-18:1), lipid particle (arm), encoded by SLC1 [YDL052C] or TGL4 [YKR089C] or TGL5 [YOR081C].
- 0.0037037 holo_prot_P33333 [cytoplasm] + pmet_r_2343 [lipid particle] → CoA [lipid particle] + phosphatidate (1-18:1, 2-18:1) [lipid particle]. 1-acyl-sn-glycerol-3-phosphate acyltransferase (1-18:1, 2-18:1), lipid particle (No1), encoded by SLC1 [YDL052C].
- 2.2584e-05 holo_prot_P36165 [cytoplasm] + pmet_r_2343 [lipid particle] → CoA [lipid particle] + phosphatidate (1-18:1, 2-18:1) [lipid particle]. 1-acyl-sn-glycerol-3-phosphate acyltransferase (1-18:1, 2-18:1), lipid particle (No2), encoded by TGL4 [YKR089C].
- 2.2584e-05 holo_prot_Q12043 [cytoplasm] + pmet_r_2343 [lipid particle] → CoA [lipid particle] + phosphatidate (1-18:1, 2-18:1) [lipid particle]. 1-acyl-sn-glycerol-3-phosphate acyltransferase (1-18:1, 2-18:1), lipid particle (No3), encoded by TGL5 [YOR081C].
- dihydroxyacetone phosphate [lipid particle] + palmitoyl-CoA [lipid particle] + 2.78521e-05 holo_prot_P36148 [cytoplasm] → CoA [lipid particle] + acylglycerone phosphate (16:0) [lipid particle]. dihydroxyacetone phosphate acyltransferase (16:0), lipid particle (No1), encoded by GPT2 [YKR067W].
- dihydroxyacetone phosphate [lipid particle] + palmitoleoyl-CoA(4-) [lipid particle] + 2.78521e-05 holo_prot_P36148 [cytoplasm] → CoA [lipid particle] + acylglycerone phosphate (16:1) [lipid particle]. dihydroxyacetone phosphate acyltransferase (16:1), lipid particle (No1), encoded by GPT2 [YKR067W].
- dihydroxyacetone phosphate [lipid particle] + stearoyl-CoA [lipid particle] + 2.78521e-05 holo_prot_P36148 [cytoplasm] → CoA [lipid particle] + acylglycerone phosphate (18:0) [lipid particle]. dihydroxyacetone phosphate acyltransferase (18:0), lipid particle (No1), encoded by GPT2 [YKR067W].
- dihydroxyacetone phosphate [lipid particle] + oleoyl-CoA [lipid particle] + 2.78521e-05 holo_prot_P36148 [cytoplasm] → CoA [lipid particle] + acylglycerone phosphate (18:1) [lipid particle]. dihydroxyacetone phosphate acyltransferase (18:1), lipid particle (No1), encoded by GPT2 [YKR067W].